One subsystem of AGORA2 Succinatimonas hippei YIT 12066, a genome-scale metabolic model of Succinatimonas hippei YIT 12066, version 2.01: 7 reactions and 12 genes.

1. Alanine Racemase, EC 5.1.1.1
   L-alanine <-> D-alanine  (cytosol)
   Genes: 762983.3.1579.peg

2. D-alanine--D-alanine ligase (EC 6.3.2.4)
   2 D-alanine + ATP -> ADP + D-Alanyl-D-alanine + H+ + phosphate  (cytosol)
   Genes: 762983.3.peg.2027

3. Argininosuccinate Synthase, EC 6.3.4.5
   L-aspartate + ATP + L-citrulline -> AMP + N(omega)-(L-Arginino)succinate + H+ + Diphosphate  (cytosol)
   Genes: 762983.3.1063_23.peg

4. Argininosuccinate Lyase, EC 4.3.2.1
   N(omega)-(L-Arginino)succinate <-> L-arginine + Fumarate  (cytosol)
   Genes: 762983.3.1062_26.peg or 762983.3.144_25.peg

5. Asparagine Synthase (Glutamine-Hydrolysing), EC 6.3.5.4
   L-aspartate + ATP + L-glutamine + H2O -> AMP + L-asparagine + L-glutamate + H+ + Diphosphate  (cytosol)
   Genes: 762983.3.1490_11.peg

6. Aspartate Transaminase, EC 2.6.1.1
   2-Oxoglutarate + L-aspartate <-> L-glutamate + Oxaloacetate  (cytosol)
   Genes: 762983.3.1484.peg or 762983.3.1552.peg or 762983.3.1773.peg or 762983.3.638.peg

7. L-aspartase, EC 4.3.1.1
   L-aspartate -> Fumarate + Ammonium  (cytosol)
   Genes: 762983.3.peg.1839 or 762983.3.peg.516

Subsystem: Alanine and aspartate metabolism